MapMan bin: Photosynthesis > photophosphorylation > chlororespiration > NADH dehydrogenase-like (NDH) complex > lumen subcomplex L > component PnsL3/PQL2
Species: Oryza alta
Database: MapMan bin assignment (PLAZA 5.0)
Identifier: 1.1.8.1.4.3
Parent bin: Photosynthesis > photophosphorylation > chlororespiration > NADH dehydrogenase-like (NDH) complex > lumen subcomplex L

Genes assigned to this bin (2):
- GWHGAZTO041692
- GWHGAZTO089412
